Tyrosine, Tryptophan, and Phenylalanine Metabolism in Planktothrix serta PCC 8927
Subsystem of EMBL GEMs Planktothrix serta PCC 8927, a genome-scale metabolic model of Planktothrix serta PCC 8927. It holds 19 reactions and 25 genes.
The model file names no subsystems; reactions are grouped by the subsystem or pathway that their identifiers have in BiGG, VMH, KEGG or MetaCyc, so a group may be only a fragment of its pathway.

1. 3-deoxy-D-arabino-heptulosonate 7-phosphate synthetase (DDPA), EC 2.5.1.54
   D-Erythrose 4-phosphate + H2O + Phosphoenolpyruvate => 2-Dehydro-3-deoxy-D-arabino-heptonate 7-phosphate + Phosphate  (cytosol)
   Genes: WP_083616645.1 or WP_083625722.1

2. 3-dehydroquinate synthase (DHQS), EC 4.2.3.4
   2-Dehydro-3-deoxy-D-arabino-heptonate 7-phosphate => 3-Dehydroquinate + Phosphate  (cytosol)
   Genes: WP_083617854.1

3. 3-dehydroquinate dehydratase, irreversible (DHQTi), EC 4.2.1.10
   3-Dehydroquinate => 3-Dehydroshikimate + H2O  (cytosol)
   Genes: WP_083618631.1 or WP_083626850.1

4. Shikimate dehydrogenase (SHK3Dr), EC 1.1.1.282
   3-Dehydroshikimate + H+ + Nicotinamide adenine dinucleotide phosphate - reduced <=> Nicotinamide adenine dinucleotide phosphate + Shikimate  (cytosol)
   Genes: WP_083627080.1

5. Shikimate kinase (SHKK), EC 2.7.1.71
   ATP + Shikimate => ADP + H+ + Shikimate 5-phosphate  (cytosol)
   Genes: WP_083621954.1

6. 3-phosphoshikimate 1-carboxyvinyltransferase (PSCVT), EC 2.5.1.19
   Phosphoenolpyruvate + Shikimate 5-phosphate <=> 5-O-(1-Carboxyvinyl)-3-phosphoshikimate + Phosphate  (cytosol)
   Genes: WP_083620723.1

7. Chorismate synthase (CHORS), EC 4.2.3.5
   5-O-(1-Carboxyvinyl)-3-phosphoshikimate => Chorismate + Phosphate  (cytosol)
   Genes: WP_083621333.1

8. Anthranilate synthase (ANS), EC 4.1.3.27
   Chorismate + L-Glutamine => Anthranilate + L-Glutamate + H+ + Pyruvate  (cytosol)
   Genes: WP_083623501.1 or (WP_083617969.1 and WP_083623501.1)

9. Anthranilate phosphoribosyltransferase (ANPRT), EC 2.4.2.18
   Anthranilate + 5-Phospho-alpha-D-ribose 1-diphosphate => Diphosphate + N-(5-Phospho-D-ribosyl)anthranilate  (cytosol)
   Genes: WP_083623501.1 or WP_083623847.1

10. Phosphoribosylanthranilate isomerase (irreversible) (PRAIi), EC 5.3.1.24
   N-(5-Phospho-D-ribosyl)anthranilate => 1-(2-Carboxyphenylamino)-1-deoxy-D-ribulose 5-phosphate  (cytosol)
   Genes: WP_083618186.1

11. Indole-3-glycerol-phosphate synthase (IGPS), EC 4.1.1.48
   1-(2-Carboxyphenylamino)-1-deoxy-D-ribulose 5-phosphate + H+ => C'-(3-Indolyl)-glycerol 3-phosphate + CO2 + H2O  (cytosol)
   Genes: WP_083618253.1

12. Tryptophan synthase (indoleglycerol phosphate) (TRPS1), EC 4.2.1.20
   C'-(3-Indolyl)-glycerol 3-phosphate + L-Serine => Glyceraldehyde 3-phosphate + H2O + L-Tryptophan  (cytosol)
   Genes: WP_083618840.1 and WP_083623667.1

13. Phenylalanine transaminase (PHETA1), EC 2.6.1.9
   2-Oxoglutarate + L-Phenylalanine <=> L-Glutamate + Phenylpyruvate  (cytosol)
   Genes: WP_083620092.1 or WP_083620433.1 or WP_083620826.1 or WP_083620858.1 or WP_083624719.1 or WP_083624947.1

14. Tyrosine transaminase (TYRTA), EC 2.6.1.1, 2.6.1.5, 2.6.1.57
   2-Oxoglutarate + L-Tyrosine <=> 3-(4-Hydroxyphenyl)pyruvate + L-Glutamate  (cytosol)
   Genes: WP_083620092.1 or WP_083620433.1 or WP_083620826.1 or WP_083620858.1 or WP_083624719.1 or WP_083624947.1

15. Indolepyruvate ferredoxin oxidoreductase (phenylpyvurate) (IOR2b)
   Coenzyme A + Phenylpyruvate + Ferredoxin (oxidized form 4:2) <=> CO2 + H+ + Phenylacetyl-CoA + Ferredoxin (reduced form 4:2)  (cytosol)

16. Indolepyruvate ferredoxin oxidoreductase (IORb)
   Coenzyme A + Indolepyruvate + Ferredoxin (oxidized form 4:2) <=> CO2 + H+ + Ferredoxin (reduced form 4:2) + S-2-(indol-3-yl)acetyl-CoA  (cytosol)

17. Chorismate mutase (CHORM), EC 5.4.99.5
   Chorismate => Prephenate  (cytosol)
   Genes: WP_083622283.1 or WP_083625722.1

18. Prephenate dehydrogenase (PPND), EC 1.3.1.12
   Nicotinamide adenine dinucleotide + Prephenate => 3-(4-Hydroxyphenyl)pyruvate + CO2 + Nicotinamide adenine dinucleotide - reduced  (cytosol)
   Genes: WP_083621878.1

19. Prephenate dehydratase (PPNDH), EC 4.2.1.91
   H+ + Prephenate => CO2 + H2O + Phenylpyruvate  (cytosol)
   Genes: WP_083624030.1

Genes: WP_083623501.1, WP_083623847.1, WP_083617969.1, WP_083622283.1, WP_083625722.1, WP_083621333.1, WP_083616645.1, WP_083617854.1, WP_083618631.1, WP_083626850.1, WP_083618253.1, WP_083620092.1, WP_083620433.1, WP_083620826.1, WP_083620858.1, WP_083624719.1, WP_083624947.1, WP_083621878.1, WP_083624030.1, WP_083618186.1, WP_083620723.1, WP_083627080.1, WP_083621954.1, WP_083618840.1, WP_083623667.1